Organism: Oryza sativa ssp. japonica
Source: MapMan bin assignment (PLAZA 5.0)

Class-I activities (14):
LOC4348437, LOC4335053, LOC4341387, LOC4328127, LOC4326133, LOC4328717, LOC4343221, LOC4331195, LOC4342987, LOC4350006, LOC4338921, LOC4345332, Os11g0201400, LOC4338920

Class-II (5):
LOC4338920 LOC4338921 LOC4342472 LOC4343829 LOC4351682

Class-III (1):
LOC4341352

MapMan bin: Chromatin organisation > post-translational histone modification > histone deacetylation > HD1 histone deacetylase family
Identifier: 12.3.2.1
Parent bin: Chromatin organisation > post-translational histone modification > histone deacetylation
Child terms with annotated genes: Chromatin organisation > post-translational histone modification > histone deacetylation > HD1 histone deacetylase family > class-I histone deacetylase activities (14); Chromatin organisation > post-translational histone modification > histone deacetylation > HD1 histone deacetylase family > class-II histone deacetylase (5); Chromatin organisation > post-translational histone modification > histone deacetylation > HD1 histone deacetylase family > class-III histone deacetylase (1)
